Organism: Trifolium pratense
Source: MapMan bin assignment (PLAZA 5.0)

Regulatory factor (3):
TPR.G24131, TPR.G35259, TPR.G8604

MapMan bin: Chromatin organisation > chromatin structure > structure modulation
Identifier: 12.1.4
Parent bin: Chromatin organisation > chromatin structure
Child terms with annotated genes: Chromatin organisation > chromatin structure > structure modulation > regulatory factor (DEK) (3)
